Threonine biosynthesis from homoserine

Organism: Brassica rapa
Source: Plant Reactome R-BRA-1119262; GO: L-threonine biosynthetic process (GO:0009088)

Inferred computationally, by protein orthology, from the curated rice pathway; names of forms and residue numbers follow that pathway's proteins.

Part of: Amino acid biosynthesis

Steps in order:

Step 1. homoserine kinase
Reaction: homoserine + ATP => O-phospho-L-homoserine + ADP
Takes place in: plastid stroma
Enzyme or catalyst: Homologues of GHMP kinases ATP-binding protein (LOC_OS02G58510.1) [cytosol], homoserine kinase activity (EC 2.7.1.39)
Where:
  homoserine = L-homoserine
  Homologues of GHMP kinases ATP-binding protein (LOC_OS02G58510.1) = any of A09p012390.1_BraROA, A07p004970.1_BraROA
Follows, from another pathway: homoserine dehydrogenase (in Homoserine biosynthesis)
Next: step 2

Step 2. threonine synthase
Reaction: O-phospho-L-homoserine + H2O => Pi + L-Thr
Takes place in: cytosol
Enzyme or catalyst: Homologues of threonine synthase (LOC_OS01G49890.1), threonine synthase activity (EC 4.2.3.1)
Where:
  L-Thr = L-threonine zwitterion
  Homologues of threonine synthase (LOC_OS01G49890.1) = any of A02p026010.1_BraROA, A09p013720.1_BraROA

Participating genes (4): A02p026010.1_BraROA, A07p004970.1_BraROA, A09p012390.1_BraROA, A09p013720.1_BraROA